# Solute transport > carrier-mediated transport > APC superfamily > SulP family

Organism: Glycine max
Source: MapMan bin assignment (PLAZA 5.0)

Solute transport > carrier-mediated transport > APC superfamily > SulP family > sulfate transporter (SULTR) (34):
Glyma.04G105251, Glyma.07G088200, Glyma.09G188733, Glyma.18G168900, LOC100775538, LOC100775789, LOC100776591, LOC100777637, LOC100779433, LOC100780331, LOC100781327, LOC100784124, LOC100787284, LOC100787694, LOC100789107, LOC100791091, LOC100794754, LOC100797631, LOC100797668, LOC100798723, LOC100804208, LOC100804670, LOC100805269, LOC100806204, LOC100810196,
LOC100812617, LOC100815251, LOC100815818, LOC100817604, LOC100817831, LOC100817841, LOC100819130, LOC102668669, N-70

Solute transport > carrier-mediated transport > APC superfamily > SulP family > molybdate transporter (MOT) (8):
- Glyma.17G203450
- Glyma.17G203500
- LOC100776620 (molybdate transporter 2)
- LOC100779658 (molybdate transporter 1)
- LOC100780730 (molybdate transporter 1)
- LOC100784982 (molybdate transporter 1)
- LOC100793562 (molybdate transporter 1)
- LOC100797490 (molybdate transporter 1)

Identifier: 24.2.3.1
Parent bin: Solute transport > carrier-mediated transport > APC superfamily
Child terms with annotated genes: Solute transport > carrier-mediated transport > APC superfamily > SulP family > sulfate transporter (SULTR) (34); Solute transport > carrier-mediated transport > APC superfamily > SulP family > molybdate transporter (MOT) (8)
